Clusters of the STRING functional association network
Organism: Bos taurus
Each line gives the genes, then the name.

F1MMT9_BOVIN, G3MXK7_BOVIN, G3MZL7_BOVIN, ENSBTAP00000071372, ENSBTAP00000073414 -> Ferritin
E1BKD8_BOVIN, LOC112441481, G3MXN1_BOVIN, G3N1K2_BOVIN, G3N313_BOVIN -> Ferritin-like domain, and Glycine N-benzoyltransferase activity
AVL9, DENND10, NFAT5, DENND11, DENND6A, ANKRD42, ENSBTAP00000057459, RAB30, CCDC90B, ENSBTAP00000069500 -> Mixed, incl. AVL9/DENND6 domain, and Nuclear factor of activated T cells (NFAT)
NFAT5, ANKRD42, RAB30, CCDC90B, ENSBTAP00000069500 -> Nuclear factor of activated T cells (NFAT), and Coiled-coil domain-containing protein 90-like
AVL9, DENND10, DENND11, DENND6A, ENSBTAP00000057459 -> AVL9/DENND6 domain, and Stabilization of polarity axis
FAM83G, SAMD7, SAMD14, TMEM240, PPP1R9B, ENSBTAP00000067061 -> Mixed, incl. Neurabin-like family, and Neuron-neuron synaptic transmission
DDI1, EMP2, KIRREL2, FYB2, CCDC107, ARHGEF39, SDE2, YDJC, PRSS54, TEX55, TMEM269, EN2, E1BPG3_BOVIN, G3X7M9_BOVIN, RTF2, OR4X1, RTL6, NKAPL, OR52K1, TEX37, OR52E4, G3X800_BOVIN, LOC519176, LOC782645, OR5C1, ADAM21-2, E1BD29_BOVIN, RTL9, TRAIP, SPEG, USP37, ENSBTAP00000057976, C3H1orf185, ADAM29, ENSBTAP00000059426, EPS8L1, ENSBTAP00000060328, LOC781108, ENSBTAP00000064011, ENSBTAP00000065786, ENSBTAP00000066486, ENSBTAP00000067092, ENSBTAP00000067970, ENSBTAP00000069322, ENSBTAP00000072631, ENSBTAP00000072878, ENSBTAP00000073888 -> Mostly uncharacterized, incl. PRAME family, and Protein FAM32A
DDI1, EMP2, KIRREL2, FYB2, CCDC107, ARHGEF39, YDJC, PRSS54, TEX55, TMEM269, EN2, G3X7M9_BOVIN, OR4X1, RTL6, TEX37, G3X800_BOVIN, OR5C1, ADAM21-2, RTL9, ENSBTAP00000057976, C3H1orf185, ADAM29, ENSBTAP00000059426, ENSBTAP00000064011, ENSBTAP00000065786, ENSBTAP00000066486, ENSBTAP00000067092, ENSBTAP00000069322, ENSBTAP00000072631, ENSBTAP00000072878, ENSBTAP00000073888 -> Mixed, incl. PRAME family, and Sperm head plasma membrane
EMP2, FYB2, CCDC107, ARHGEF39, YDJC, G3X7M9_BOVIN, RTL6, RTL9, ENSBTAP00000057976, ENSBTAP00000059426, ENSBTAP00000064011, ENSBTAP00000065786, ENSBTAP00000066486, ENSBTAP00000067092, ENSBTAP00000069322, ENSBTAP00000072878, ENSBTAP00000073888 -> Mixed, incl. PRAME family, and DnaJ homolog subfamily C member 8
EMP2, FYB2, YDJC, G3X7M9_BOVIN, ENSBTAP00000064011, ENSBTAP00000065786, ENSBTAP00000067092, ENSBTAP00000069322, ENSBTAP00000072878, ENSBTAP00000073888 -> Mixed, incl. DnaJ homolog subfamily C member 8, and FYN-binding protein 1/2-like
EMP2, FYB2, YDJC, ENSBTAP00000072878, ENSBTAP00000073888 -> Mixed, incl. DnaJ homolog subfamily C member 8, and FYN-binding protein 1/2-like
CCDC107, ARHGEF39, RTL6, RTL9, ENSBTAP00000059426 -> Mixed, incl. Domain of unknown function DUF4939, and PRAME family
DDI1, KIRREL2, PRSS54, TEX55, EN2, OR4X1, TEX37, OR5C1, ADAM21-2, C3H1orf185, ADAM29 -> Mixed, incl. Sperm head plasma membrane, and Homeobox domain engrailed
PRSS54, TEX55, TEX37, ADAM21-2, C3H1orf185, ADAM29 -> Mixed, incl. Sperm head plasma membrane, and Trypsin-like serine protease
DDI1, KIRREL2, EN2, OR4X1, OR5C1 -> Mixed, incl. Homeobox domain engrailed, and DNA damage inducible protein 1 ubiquitin-like domain
PTMA, ANP32A, KLHL17, SET, ANP32B, PTMA-2, PTMS -> Prothymosin/parathymosin, and Acidic leucine-rich nuclear phosphoprotein 32
SDE2, E1BPG3_BOVIN, RTF2, NKAPL, OR52K1, OR52E4, LOC519176, LOC782645, E1BD29_BOVIN, TRAIP, SPEG, USP37, EPS8L1, ENSBTAP00000060328, LOC781108, ENSBTAP00000067970 -> Mixed, incl. Protein FAM32A, and Protein kinase
SDE2, RTF2, NKAPL, OR52K1, E1BD29_BOVIN, TRAIP, SPEG, USP37, EPS8L1, LOC781108, ENSBTAP00000067970 -> Mixed, incl. Protein FAM32A, and Protein kinase
NKAPL, OR52K1, E1BD29_BOVIN, EPS8L1, LOC781108, ENSBTAP00000067970 -> Mixed, incl. Protein FAM32A, and PRKR-interacting protein 1
SDE2, RTF2, TRAIP, SPEG, USP37 -> Mixed, incl. Protein kinase, and SDE2-like, C-terminal domain
E1BPG3_BOVIN, OR52E4, LOC519176, LOC782645, ENSBTAP00000060328 -> Mixed, incl. Protein FAM32A, and Serotonin receptor activity
NRGN, ZNF879, E4F1, CYTL1, SYT17, BRAT1, PRPH, CLEC19A, LOC615989, FAM169B, PRSS33, ZNF385B, FAM183A, CCN6, CTXN3, ENSBTAP00000045931, E1BG16_BOVIN, E1BBW5_BOVIN, LOC787659, OR6C3, LOC100138866, G3N275_BOVIN, ENSBTAP00000056731, NPTN, ENSBTAP00000057258, UCMA, PRSS22, ENSBTAP00000060585, LITAF, ENSBTAP00000063491, LOC112444752, LOC100847492, ENSBTAP00000065881, ENSBTAP00000067700, ENSBTAP00000069214, ENSBTAP00000071401, CCDC192 -> Mostly uncharacterized, incl. Beta-thymosin, and Bacteriolytic enzyme
ZNF879, SYT17, PRPH, CLEC19A, LOC615989, FAM169B, PRSS33, ZNF385B, FAM183A, CCN6, CTXN3, E1BG16_BOVIN, E1BBW5_BOVIN, LOC787659, OR6C3, LOC100138866, G3N275_BOVIN, ENSBTAP00000056731, UCMA, PRSS22, LITAF, ENSBTAP00000063491, LOC100847492, ENSBTAP00000065881, ENSBTAP00000071401, CCDC192 -> Mixed, incl. Bacteriolytic enzyme, and Olfactory receptor subfamily 6C-like
ZNF879, SYT17, PRPH, CLEC19A, LOC615989, PRSS33, ZNF385B, FAM183A, CCN6, CTXN3, LOC787659, OR6C3, LOC100138866, UCMA, PRSS22, LITAF, LOC100847492, ENSBTAP00000071401, CCDC192 -> Mixed, incl. Olfactory receptor subfamily 6C-like, and Cortexin
SYT17, CLEC19A, FAM183A, CTXN3, OR6C3, UCMA, PRSS22, ENSBTAP00000071401 -> Mixed, incl. Cortexin, and Negative regulation of SMAD protein signal transduction
ZNF879, PRPH, PRSS33, ZNF385B, CCN6, LITAF -> Mixed, incl. LITAF domain containing protein, and Type III intermediate filament
FAM169B, E1BG16_BOVIN, E1BBW5_BOVIN, G3N275_BOVIN, ENSBTAP00000056731, ENSBTAP00000063491, ENSBTAP00000065881 -> Mixed, incl. Bacteriolytic enzyme, and Protein FAM169
NRGN, E4F1, CYTL1, BRAT1, ENSBTAP00000045931, NPTN, ENSBTAP00000057258, ENSBTAP00000060585, LOC112444752, ENSBTAP00000067700, ENSBTAP00000069214 -> Mixed, incl. Beta-thymosin, and Anthrax toxin receptor, extracellular domain
NRGN, ENSBTAP00000045931, NPTN, ENSBTAP00000060585, LOC112444752, ENSBTAP00000069214 -> Beta-thymosin, and Anthrax toxin receptor, extracellular domain
E4F1, CYTL1, BRAT1, ENSBTAP00000057258, ENSBTAP00000067700 -> Mixed, incl. Cartilage homeostasis, and Regulation of mitotic cell cycle, embryonic
PLEKHJ1, SPDYC, FAM181B, SPIC, LOC782475, KLHL35, SPDYA, MCAM, PPDPF, LOC528373, LOC526765, PRR36, LOC782554, G3N2P7_BOVIN, G3N3C5_BOVIN, LOC112447546, OR52B4, ENSBTAP00000061949, ZNF536, PALM3, ENSBTAP00000065380, LOC787904, ENSBTAP00000069380, LOC100295358, ENSBTAP00000074143 -> Mixed, incl. Scavenger receptor Cys-rich, and Cell cycle regulatory protein Speedy
SPDYC, FAM181B, SPIC, KLHL35, SPDYA, MCAM, G3N3C5_BOVIN, OR52B4, ENSBTAP00000061949, ZNF536, ENSBTAP00000065380, LOC787904, ENSBTAP00000069380, LOC100295358, ENSBTAP00000074143 -> Mixed, incl. Cell cycle regulatory protein Speedy, and Scavenger receptor Cys-rich
SPDYC, FAM181B, KLHL35, SPDYA, MCAM, OR52B4, ZNF536, LOC100295358 -> Mixed, incl. Cell cycle regulatory protein Speedy, and FAM181
SPIC, G3N3C5_BOVIN, ENSBTAP00000061949, ENSBTAP00000065380, LOC787904 -> Scavenger receptor Cys-rich
PLEKHJ1, LOC782475, PPDPF, LOC528373, LOC526765, PRR36, LOC782554, G3N2P7_BOVIN, LOC112447546, PALM3 -> Mixed, incl. Pancreatic progenitor cell differentiation and proliferation factor, and Domain of unknown function (DUF4596)
PLEKHJ1, PPDPF, PRR36, G3N2P7_BOVIN, PALM3 -> Pancreatic progenitor cell differentiation and proliferation factor, and Domain of unknown function (DUF4596)
E1BF78_BOVIN, SAXO2, C11H2orf73, LOC785933, LOC515755, DTD1, WWC2, SLC6A16, C18H19orf81, C23H6orf201, LOC789612, CXHXorf58, F1MHY7_BOVIN, DTD2, C19H17orf98, CPED1, LOC785907, SMIM10, IQCF6, LMO7, ENSBTAP00000057550, TMEM9, FAM3C, SMLR1, ENSBTAP00000059011, TPPP, RBM42, ENSBTAP00000064501, ENSBTAP00000065273, CFAP57, FAM71E1, LOC112446467, LOC101907085, ENSBTAP00000069198, LOC790134, LOC521224, IPCEF1, LOC781423, CNKSR3 -> Mostly uncharacterized, incl. Sodium:neurotransmitter symporter family, and D-aminoacyl-tRNA deacylase DTD
C11H2orf73, WWC2, C23H6orf201, LOC789612, F1MHY7_BOVIN, C19H17orf98, CPED1, IQCF6, LMO7, FAM3C, ENSBTAP00000059011, CFAP57, FAM71E1, LOC112446467, LOC101907085, LOC790134, LOC521224, LOC781423 -> Mostly uncharacterized, incl. Hyaluronan/mRNA-binding protein, and Oncogene
C11H2orf73, WWC2, C23H6orf201, LOC789612, F1MHY7_BOVIN, C19H17orf98, CPED1, LMO7, FAM3C, CFAP57, FAM71E1, LOC781423 -> Mostly uncharacterized, incl. Oncogene, and Domain of unknown function DUF4757
C11H2orf73, WWC2, CPED1, LMO7, FAM3C -> Mixed, incl. Oncogene, and Domain of unknown function DUF4757
